Organism: Nocardioides cavernaquae. Proteins placed by automatic annotation (unreviewed entries).

Other members. Genes: pup (D4739_13900, A0A3A5H972), pafA (D4739_13915, A0A3A5HAW3), prcB (D4739_13905, A0A3A5HDL3), prcA (D4739_13910, A0A3A5HH49)

Pathway: proteasomal Pup-dependent pathway (protein degradation) in Nocardioides cavernaquae.
